Arginine biosynthesis - Cereibacter sphaeroides KD131
KEGG pathway rsk00220
Organism: Cereibacter sphaeroides KD131 (Prokaryotes > Bacteria > Alphaproteobacteria > Cereibacter)
Projected from a reference pathway through KEGG orthologs, so not all of it need apply to this organism.
Class: Metabolism > Amino acid metabolism

Ornithine biosynthesis, glutamate => ornithine (module M00028, complete in this genome):
(1) L-Glutamate => N-Acetyl-L-glutamate. Acetyl-CoA + L-Glutamate <=> CoA + N-Acetyl-L-glutamate (R00259, EC 2.3.1.1). Catalysed by glutamate N-acetyltransferase / amino-acid N-acetyltransferase: RSKD131_2563.
(2) N-Acetyl-L-glutamate => N-Acetyl-L-glutamate 5-phosphate. ATP + N-Acetyl-L-glutamate <=> ADP + N-Acetyl-L-glutamate 5-phosphate (R02649, EC 2.7.2.8). Catalysed by acetylglutamate kinase: RSKD131_2462.
(3) N-Acetyl-L-glutamate 5-phosphate => N-Acetyl-L-glutamate 5-semialdehyde. N-Acetyl-L-glutamate 5-semialdehyde + Orthophosphate + NADP+ <=> N-Acetyl-L-glutamate 5-phosphate + NADPH + H+ (R03443, EC 1.2.1.38). Catalysed by N-acetyl-gamma-glutamyl-phosphate reductase: RSKD131_1266.
(4) N-Acetyl-L-glutamate 5-semialdehyde => N-Acetylornithine. N-Acetylornithine + 2-Oxoglutarate <=> N-Acetyl-L-glutamate 5-semialdehyde + L-Glutamate (R02283, EC 2.6.1.11). Catalysed by acetylornithine/N-succinyldiaminopimelate aminotransferase: RSKD131_0311.
(5) N-Acetylornithine => L-Ornithine. N-Acetylornithine + H2O <=> Acetate + L-Ornithine (R00669, EC 3.5.1.16). Catalysed by acetylornithine deacetylase: RSKD131_1560. Alternatively: N-Acetylornithine + L-Glutamate <=> L-Ornithine + N-Acetyl-L-glutamate (R02282, EC 2.3.1.35). Catalysed by glutamate N-acetyltransferase / amino-acid N-acetyltransferase: RSKD131_2563.

Arginine biosynthesis, ornithine => arginine (module M00844, complete in this genome):
(1) Carbamoyl phosphate + L-Ornithine => L-Citrulline. Carbamoyl phosphate + L-Ornithine <=> Orthophosphate + L-Citrulline (R01398, EC 2.1.3.3). Catalysed by ornithine carbamoyltransferase: RSKD131_0312.
(2) L-Citrulline + L-Aspartate => N-(L-Arginino)succinate. ATP + L-Citrulline + L-Aspartate <=> AMP + Diphosphate + N-(L-Arginino)succinate (R01954, EC 6.3.4.5). Catalysed by argininosuccinate synthase: RSKD131_2610.
(3) N-(L-Arginino)succinate => L-Arginine + Fumarate. N-(L-Arginino)succinate <=> Fumarate + L-Arginine (R01086, EC 4.3.2.1). Catalysed by argininosuccinate lyase: RSKD131_2084, RSKD131_4333.

Ornithine-ammonia cycle (module M00978, partly present):
(1) Ammonia => L-Glutamine. ATP + L-Glutamate + Ammonia <=> ADP + Orthophosphate + L-Glutamine (R00253, EC 6.3.1.2). Catalysed by glutamine synthetase: RSKD131_0641, RSKD131_1485, RSKD131_1704, RSKD131_1706, RSKD131_2965.
(2) L-Glutamine => Carbamoyl phosphate. 2 ATP + L-Glutamine + HCO3- + H2O <=> 2 ADP + Orthophosphate + L-Glutamate + Carbamoyl phosphate (R00575, EC 6.3.5.5). Catalysed by carbamoyl-phosphate synthase large subunit: RSKD131_2182; carbamoyl-phosphate synthase small subunit: RSKD131_0185.
(3) Carbamoyl phosphate => L-Citrulline. Reaction R01398 (RSKD131_0312), as in step 1 of module M00844.
(4) L-Citrulline => N-(L-Arginino)succinate. Reaction R01954 (RSKD131_2610), as in step 2 of module M00844.
(5) N-(L-Arginino)succinate => L-Arginine. Reaction R01086 (RSKD131_2084, RSKD131_4333), as in step 3 of module M00844.
(6) L-Arginine => CO2 + Ammonia. Reaction R13308. No gene is listed for this step.

Further reactions:
  N-Acetyl-L-citrulline => L-Citrulline. N-Acetyl-L-citrulline + H2O <=> Acetate + L-Citrulline (R09107, EC 3.5.1.16). Catalysed by acetylornithine deacetylase: RSKD131_1560.
  L-Arginine => L-Ornithine + Urea. L-Arginine + H2O <=> L-Ornithine + Urea (R00551, EC 3.5.3.1). Catalysed by arginase: RSKD131_0943.
  L-Glutamate <=> Ammonia. L-Glutamate + NAD+ + H2O <=> 2-Oxoglutarate + Ammonia + NADH + H+ (R00243, EC 1.4.1.3). Catalysed by glutamate dehydrogenase (NAD(P)+): RSKD131_1727.
  L-Glutamate <=> Ammonia. L-Glutamate + NADP+ + H2O <=> 2-Oxoglutarate + Ammonia + NADPH + H+ (R00248, EC 1.4.1.3). Catalysed by glutamate dehydrogenase (NAD(P)+): RSKD131_1727.
  L-Glutamine => Ammonia. L-Glutamine + H2O <=> L-Glutamate + Ammonia (R00256, EC 3.5.1.2, 6.3.5.5). Catalysed by carbamoyl-phosphate synthase large subunit: RSKD131_2182; carbamoyl-phosphate synthase small subunit: RSKD131_0185; phosphoribosylformylglycinamidine synthase subunit PurQ / glutaminase: RSKD131_0439.
  Urea => Ammonia + HCO3-. Urea + 2 H2O <=> HCO3- + 2 Ammonia (R13420, EC 3.5.1.5). Catalysed by urease subunit alpha: RSKD131_1633; urease subunit beta: RSKD131_1637; urease subunit gamma: RSKD131_1638.
  2-Oxoglutarate => L-Glutamate. L-Aspartate + 2-Oxoglutarate <=> Oxaloacetate + L-Glutamate (R00355, EC 2.6.1.1). Catalysed by aspartate aminotransferase: RSKD131_2126, RSKD131_3605.

Compounds on the reference map, across all species:
CO2; Ammonia; L-Glutamate; 2-Oxoglutarate; L-Aspartate; L-Arginine; L-Glutamine; L-Ornithine; Urea; Fumarate; Carbamoyl phosphate; HCO3-; L-Citrulline; N-Acetylornithine; N-Acetyl-L-glutamate; Urea-1-carboxylate; N-Acetyl-L-glutamate 5-semialdehyde; N-(L-Arginino)succinate; N-Acetyl-L-glutamate 5-phosphate; N-Acetyl-L-citrulline; LysW-L-glutamate; LysW-L-glutamyl 5-phosphate; LysW-L-glutamate 5-semialdehyde; LysW-L-ornithine

Modules complete in this genome:
  Ornithine biosynthesis, glutamate => ornithine (M00028)
  Arginine biosynthesis, ornithine => arginine (M00844)

Related pathways:
  Citrate cycle (TCA cycle); Pyrimidine metabolism; Alanine, aspartate and glutamate metabolism; Arginine and proline metabolism; D-Amino acid metabolism; Nitrogen metabolism
